Molybdopterin biosynthesis in Nicotiana tabacum

Class: Cofactor biosynthesis. Proteins placed by automatic annotation (unreviewed entries).

Member: molybdopterin synthase (EC 2.8.1.12). Genes: LOC107805143 (A0A1S4B753)
  2 [molybdopterin-synthase sulfur-carrier protein]-C-terminal-Gly-aminoethanethioate + cyclic pyranopterin phosphate + H2O = molybdopterin + 2 [molybdopterin-synthase sulfur-carrier protein]-C-terminal Gly-Gly + 2 H(+) [RHEA:26333]
Member: molybdopterin molybdotransferase (EC 2.10.1.1); molybdopterin adenylyltransferase (EC 2.7.7.75). Genes: LOC107812843 (A0A1S4BXC5), LOC107822561 (A0A1S4CUD0)
  adenylyl-molybdopterin + molybdate = Mo-molybdopterin + AMP + H(+) [RHEA:35047]
  molybdopterin + ATP + H(+) = adenylyl-molybdopterin + diphosphate [RHEA:31331]
Member: molybdopterin-synthase adenylyltransferase (EC 2.7.7.80); molybdopterin synthase sulfurtransferase (EC 2.8.1.11). Genes: LOC107781905 (A0A1S3Z1D8), LOC107801328 (A0A1S4AU74)
  [molybdopterin-synthase sulfur-carrier protein]-C-terminal Gly-Gly + ATP + H(+) = [molybdopterin-synthase sulfur-carrier protein]-C-terminal Gly-Gly-AMP + diphosphate [RHEA:43616]
  [molybdopterin-synthase sulfur-carrier protein]-C-terminal Gly-Gly-AMP + S-sulfanyl-L-cysteinyl-[cysteine desulfurase] + AH2 = [molybdopterin-synthase sulfur-carrier protein]-C-terminal-Gly-aminoethanethioate + L-cysteinyl-[cysteine desulfurase] + A + AMP + 2 H(+) [RHEA:48612]
Member: cyclic pyranopterin monophosphate synthase (EC 4.6.1.17). Genes: LOC107784730 (A0A1S3ZAK9)
  (8S)-3',8-cyclo-7,8-dihydroguanosine 5'-triphosphate = cyclic pyranopterin phosphate + diphosphate [RHEA:49580]
Member: cyclic pyranopterin monophosphate synthase (EC 4.6.1.17); GTP 3',8-cyclase (EC 4.1.99.22). Genes: LOC107780849 (A0A1S3YXU3), LOC107791203 (A0A1S3ZWF4)
  (8S)-3',8-cyclo-7,8-dihydroguanosine 5'-triphosphate = cyclic pyranopterin phosphate + diphosphate [RHEA:49580]
  GTP + AH2 + S-adenosyl-L-methionine = (8S)-3',8-cyclo-7,8-dihydroguanosine 5'-triphosphate + 5'-deoxyadenosine + L-methionine + A + H(+) [RHEA:49576]
